O-Antigen nucleotide sugar biosynthesis - Opitutaceae bacterium TAV5
KEGG pathway obt00541
Organism: Opitutaceae bacterium TAV5 (Prokaryotes > Bacteria > Verrucomicrobiota > unclassified Opitutaceae)
The steps and any description are KEGG's general ones. This genome's genes are matched to them by orthology.
Class: Metabolism > Glycan biosynthesis and metabolism

CMP-KDO biosynthesis, ribulose-5P => CMP-KDO (module M00063, complete in this genome):
1) D-Ribulose 5-phosphate <=> D-Arabinose 5-phosphate. D-Arabinose 5-phosphate <=> D-Ribulose 5-phosphate (R01530, EC 5.3.1.13). Catalysed by arabinose-5-phosphate isomerase: OPIT5_05260.
2) D-Arabinose 5-phosphate => 3-Deoxy-D-manno-octulosonate 8-phosphate. 3-Deoxy-D-manno-octulosonate 8-phosphate + Orthophosphate <=> Phosphoenolpyruvate + D-Arabinose 5-phosphate + H2O (R03254, EC 2.5.1.55). Catalysed by 2-dehydro-3-deoxyphosphooctonate aldolase (KDO 8-P synthase): OPIT5_09340.
3) 3-Deoxy-D-manno-octulosonate 8-phosphate => 3-Deoxy-D-manno-octulosonate. 3-Deoxy-D-manno-octulosonate 8-phosphate + H2O <=> 3-Deoxy-D-manno-octulosonate + Orthophosphate (R03350, EC 3.1.3.45). Catalysed by 3-deoxy-D-manno-octulosonate 8-phosphate phosphatase (KDO 8-P phosphatase): OPIT5_28060.
4) 3-Deoxy-D-manno-octulosonate => CMP-3-deoxy-D-manno-octulosonate. CTP + 3-Deoxy-D-manno-octulosonate <=> Diphosphate + CMP-3-deoxy-D-manno-octulosonate (R03351, EC 2.7.7.38). Catalysed by 3-deoxy-manno-octulosonate cytidylyltransferase (CMP-KDO synthetase): OPIT5_28800.

GDP-L-Fuc biosynthesis, GDP-Man => GDP-L-Fuc (module M01016, complete in this genome):
1) GDP-mannose => GDP-4-dehydro-6-deoxy-D-mannose. GDP-mannose <=> GDP-4-dehydro-6-deoxy-D-mannose + H2O (R00888, EC 4.2.1.47). Catalysed by GDPmannose 4,6-dehydratase: OPIT5_02185.
2) GDP-4-dehydro-6-deoxy-D-mannose => GDP-L-fucose. GDP-L-fucose + NADP+ <=> GDP-4-dehydro-6-deoxy-D-mannose + NADPH + H+ (R05692, EC 1.1.1.271). Catalysed by GDP-L-fucose synthase: OPIT5_02190.

CDP-Abe biosynthesis, Glc-1P => CDP-Abe (module M01030, partly present):
1) D-Glucose 1-phosphate <=> CDP-glucose. CTP + D-Glucose 1-phosphate <=> Diphosphate + CDP-glucose (R00956, EC 2.7.7.33). Catalysed by glucose-1-phosphate cytidylyltransferase: OPIT5_24090.
2) CDP-glucose => CDP-4-dehydro-6-deoxy-D-glucose. CDP-glucose <=> CDP-4-dehydro-6-deoxy-D-glucose + H2O (R02426, EC 4.2.1.45). Catalysed by CDP-glucose 4,6-dehydratase: OPIT5_24100.
3) CDP-4-dehydro-6-deoxy-D-glucose => CDP-4-dehydro-3,6-dideoxy-D-glucose. CDP-4-dehydro-3,6-dideoxy-D-glucose + NAD+ + H2O <=> CDP-4-dehydro-6-deoxy-D-glucose + NADH + H+ (R03391, EC 1.17.1.1). Catalysed by CDP-4-dehydro-6-deoxyglucose reductase, E1: OPIT5_24105. Alternatively: CDP-4-dehydro-3,6-dideoxy-D-glucose + NADP+ + H2O <=> CDP-4-dehydro-6-deoxy-D-glucose + NADPH + H+ (R03392, EC 1.17.1.1). Catalysed by CDP-4-dehydro-6-deoxyglucose reductase, E1: OPIT5_24105.
4) CDP-4-dehydro-3,6-dideoxy-D-glucose => CDP-abequose. Reaction R08711. No gene is listed for this step.

Further reactions:
UDP-glucose => UDP-glucuronate. UDP-glucose + H2O + 2 NAD+ <=> UDP-glucuronate + 2 NADH + 2 H+ (R00286, EC 1.1.1.22). Catalysed by UDPglucose 6-dehydrogenase: OPIT5_05105.
dTDP-glucose => dTDP-4-oxo-6-deoxy-D-glucose. dTDP-glucose <=> dTDP-4-oxo-6-deoxy-D-glucose + H2O (R06513, EC 4.2.1.46). Catalysed by dTDP-glucose 4,6-dehydratase: OPIT5_26695.
UDP-N-acetyl-alpha-D-glucosamine => UDP-N-acetyl-2-amino-2-deoxy-D-glucuronate. UDP-N-acetyl-alpha-D-glucosamine + 2 NAD+ + H2O <=> UDP-N-acetyl-2-amino-2-deoxy-D-glucuronate + 2 NADH + 2 H+ (R00421, EC 1.1.1.136). Catalysed by UDP-N-acetyl-D-glucosamine dehydrogenase: OPIT5_28445.
UDP-N-acetyl-2-amino-2-deoxy-D-glucuronate => UDP-2-acetamido-2-deoxy-alpha-D-ribo-hex-3-uluronate. UDP-N-acetyl-2-amino-2-deoxy-D-glucuronate + NAD+ <=> UDP-2-acetamido-2-deoxy-alpha-D-ribo-hex-3-uluronate + NADH + H+ (R10140, EC 1.1.1.335). Catalysed by UDP-N-acetyl-2-amino-2-deoxyglucuronate dehydrogenase: OPIT5_15870, OPIT5_24765.
D-Mannose 1-phosphate <=> GDP-mannose. GTP + D-Mannose 1-phosphate <=> Diphosphate + GDP-mannose (R00885, EC 2.7.7.13). Catalysed by mannose-1-phosphate guanylyltransferase: OPIT5_30840.
N-Acetylneuraminate => N-Acetyl-D-mannosamine. N-Acetylneuraminate <=> N-Acetyl-D-mannosamine + Pyruvate (R01811, EC 4.1.3.3). Catalysed by N-acetylneuraminate lyase: OPIT5_06590, OPIT5_13835.
N-Acetyl-alpha-D-glucosamine 1-phosphate => UDP-N-acetyl-alpha-D-glucosamine. UTP + N-Acetyl-alpha-D-glucosamine 1-phosphate <=> Diphosphate + UDP-N-acetyl-alpha-D-glucosamine (R00416, EC 2.7.7.23). Catalysed by UDP-N-acetylglucosamine/UDP-N-acetylgalactosamine diphosphorylase: OPIT5_01475.

Modules complete in this genome:
CMP-KDO biosynthesis, ribulose-5P => CMP-KDO (M00063)
GDP-L-Fuc biosynthesis, GDP-Man => GDP-L-Fuc (M01016)
